Fatty acid biosynthesis in Ilyomonas limi

Class: Lipid metabolism. Proteins placed by automatic annotation (unreviewed entries).

Member: beta-ketoacyl-[acyl-carrier-protein] synthase III (EC 2.3.1.180). Genes: fabH (FC093_01825, A0A4U3L9M2)
  malonyl-[ACP] + acetyl-CoA + H(+) = 3-oxobutanoyl-[ACP] + CO2 + CoA [RHEA:12080]
Member: 3-oxoacyl-[acyl-carrier-protein] reductase (EC 1.1.1.100). Genes: fabG (FC093_04035, A0A4U3L770)
  a (3R)-hydroxyacyl-[ACP] + NADP(+) = a 3-oxoacyl-[ACP] + NADPH + H(+) [RHEA:17397]
Member: beta-ketoacyl-[acyl-carrier-protein] synthase I (EC 2.3.1.41); beta-ketoacyl-[acyl-carrier-protein] synthase II (EC 2.3.1.179). Genes: fabF (FC093_05845, A0A4U3L742)
  a fatty acyl-[ACP] + malonyl-[ACP] + H(+) = a 3-oxoacyl-[ACP] + holo-[ACP] + CO2 [RHEA:22836]
  (9Z)-hexadecenoyl-[ACP] + malonyl-[ACP] + H(+) = 3-oxo-(11Z)-octadecenoyl-[ACP] + holo-[ACP] + CO2 [RHEA:55040]
Other members. Genes: acpP (FC093_05850, A0A4U3L5J4), accB (FC093_06765, A0A4U3L5V6)
